LPS core biosynthesis in Brucella tritici

Class: Bacterial outer membrane biogenesis. Proteins placed by automatic annotation (unreviewed entries).

Member: lipid IVA 3-deoxy-D-manno-octulosonic acid transferase (EC 2.4.99.12). Genes: F9K91_00445 (A0A6N6QRJ8)
  lipid IVA (E. coli) + CMP-3-deoxy-beta-D-manno-octulosonate = alpha-Kdo-(2->6)-lipid IVA (E. coli) + CMP + H(+) [RHEA:28066]
